Solyc01g006650.1 targets
Solanum lycopersicum, PlantRegMap

Method: promoter motif matches that lie in conserved elements or pass the FunTFBS conservation filter

Targets with a functional binding site (FunTFBS) (7):
Solyc11g012120.1, Solyc10g012270.1, Solyc03g121040.2, ERF-H1, Solyc03g117730.2, L23, Solyc04g005670.1

Targets with a motif in a conserved element (92):
Solyc05g055070.2, Solyc02g062420.2, Solyc01g060450.2, Solyc11g069320.1, Solyc03g036460.1, Solyc03g025960.1, Solyc02g067860.2, Solyc03g031620.2, Solyc12g017450.1, Solyc02g071700.2, Solyc08g062620.2, Solyc12g036570.1, Solyc01g104000.2, Solyc00g210860.1, Solyc06g072990.1, Solyc08g028930.1, Solyc09g065610.1, Solyc03g112890.1, Solyc01g098620.2, Solyc08g044410.1, Solyc10g078600.1, Solyc08g006360.1, Solyc11g008040.1, Solyc11g012960.1, Solyc10g086590.1,
Solyc02g084230.1, Solyc11g005880.1, Solyc03g118020.2, Solyc04g039830.1, Solyc06g074610.1, Solyc11g068770.1, Solyc07g064480.1, Solyc09g091600.2, Solyc04g008110.2, Solyc01g007730.2, Solyc06g073680.2, Solyc04g080780.2, Solyc07g052250.2, Solyc06g071520.1, Solyc01g105100.2, Solyc04g045570.2, Solyc02g032860.2, Solyc01g107550.2, Solyc11g013170.1, Solyc02g080640.2, Solyc10g061880.1, Solyc01g087370.2, Solyc03g096770.1, Solyc06g082260.2, Solyc06g069340.1,
Solyc11g012970.1, Solyc09g075730.2, Solyc03g082870.2, Solyc08g028920.1, Solyc09g055120.1, Solyc03g112800.1, CD4B, Solyc01g007340.2, Solyc03g007320.2, Solyc09g082860.2, Solyc06g008420.2, Solyc03g096760.1, Solyc08g076180.2, Solyc03g096780.1, Solyc03g118000.1, Solyc12g088300.1, Solyc01g067100.2, Solyc10g084100.1, Solyc04g005870.1, Solyc07g062730.1, Solyc01g111000.2, Solyc07g041760.2, Solyc11g005130.1, Solyc11g032180.1, Solyc07g064810.2,
Solyc02g076840.2, Solyc12g096500.1, Solyc09g042660.2, LeVP3, Solyc01g059910.2, Solyc08g007710.2, Solyc11g007550.1, Solyc08g007960.1, Solyc09g061700.2, Solyc01g017340.1, Solyc04g080450.1, Solyc08g060830.2, Solyc08g061490.2, Solyc01g088380.1, Solyc04g080110.2, Solyc03g044950.1, Solyc07g064470.2
